Organism: Rhizopogon vesiculosus. Proteins placed by automatic annotation (unreviewed entries).

Member: tetrahydrofolate synthase (EC 6.3.2.17). Genes: AZE42_00491 (A0A1J8PYB1)
  (6S)-5,6,7,8-tetrahydrofolyl-(gamma-L-Glu)(n) + L-glutamate + ATP = (6S)-5,6,7,8-tetrahydrofolyl-(gamma-L-Glu)(n+1) + ADP + phosphate + H(+) [RHEA:10580]
Other members. Genes: AZE42_00234 (A0A1J8Q687)

Pathway: tetrahydrofolylpolyglutamate biosynthesis (cofactor biosynthesis) in Rhizopogon vesiculosus.
